Pyrimidine biosynthesis in Protaetiibacter intestinalis 2DFWR-13

Genome GCF_003627075.1 (Actinomycetota); 9 of 10 orthologous groups present.

- PyrB, Asparta (COG0540; Hte carbamoyltransferase, catalytic subunit): D7I47_RS13125 (WP_120763475.1, 319 aa)
- AllB, Dihydroorotase (COG0044; EC 3.5.2.3): D7I47_RS10005 (WP_120762906.1, 478 aa), D7I47_RS13120 (WP_120763474.1, 436 aa)
  (S)-dihydroorotate + H2O = N-carbamoyl-L-aspartate + H(+)
- PyrD, Dihydroorotate dehydrogenase (COG0167; EC 1.3.5.2): D7I47_RS13640 (WP_120763563.1, 337 aa)
  (S)-dihydroorotate + a quinone = orotate + a quinol
- PyrE, Orotate phosphoribosyltransferase (COG0461; EC 2.4.2.10): D7I47_RS05485 (WP_120762108.1, 184 aa)
  orotidine 5'-phosphate + diphosphate = orotate + 5-phospho-alpha-D-ribose 1-diphosphate
- PyrF, Orotidine-5'-phosphate decarboxylase (COG0284; EC 4.1.1.23): D7I47_RS13100 (WP_120763470.1, 272 aa)
  orotidine 5'-phosphate + H(+) = UMP + CO2
- Adk, Adenylate kinase (COG0563; EC 2.7.4.3): D7I47_RS04230 (WP_120761893.1, 199 aa), D7I47_RS07175 (WP_120762403.1, 184 aa)
  AMP + ATP = 2 ADP
- PyrH, Uridylate kinase (COG0528; EC 2.7.4.22): D7I47_RS10330 (WP_120762966.1, 243 aa)
  UMP + ATP = UDP + ADP
- Ndk, Nucleoside diphosphate kinase (COG0105; EC 2.7.4.6): D7I47_RS00970 (WP_120763748.1, 143 aa)
  (1) a ribonucleoside 5'-diphosphate + ATP = a ribonucleoside 5'-triphosphate + ADP. (2) a 2'-deoxyribonucleoside 5'-diphosphate + ATP = a 2'-deoxyribonucleoside 5'-triphosphate + ADP
- PyrG, CTP synthase (UTP-ammonia lyase) (COG0504; EC 6.3.4.2): D7I47_RS14455 (WP_120763700.1, 583 aa)
  UTP + L-glutamine + ATP + H2O = CTP + L-glutamate + ADP + phosphate + 2 H(+)
Not found in this genome: PyrC (COG0418)
